Pathway: Folate biosynthesis - Methylovorus sp. MP688
KEGG pathway mep00790
Organism: Methylovorus sp. MP688 (Prokaryotes > Bacteria > Betaproteobacteria > Methylovorus)
The steps and any description are KEGG's general ones. This genome's genes are matched to them by orthology.
Class: Metabolism > Metabolism of cofactors and vitamins

[Tetrahydrofolate biosynthesis, GTP => THF (module M00126, complete in this genome)]
Step 1: GTP => Formamidopyrimidine nucleoside triphosphate. GTP + H2O <=> Formamidopyrimidine nucleoside triphosphate (R00428, EC 3.5.4.16). Catalysed by GTP cyclohydrolase IB: MPQ_0621.
Step 2: Formamidopyrimidine nucleoside triphosphate => 2,5-Diaminopyrimidine nucleoside triphosphate. Formamidopyrimidine nucleoside triphosphate + H2O <=> 2,5-Diaminopyrimidine nucleoside triphosphate + Formate (R05046, EC 3.5.4.16). Catalysed by GTP cyclohydrolase IB: MPQ_0621.
Step 3: 2,5-Diaminopyrimidine nucleoside triphosphate <=> 2,5-Diamino-6-(5'-triphosphoryl-3',4'-trihydroxy-2'-oxopentyl)-amino-4-oxopyrimidine (R05048, EC 3.5.4.16). Catalysed by GTP cyclohydrolase IB: MPQ_0621.
Step 4: 2,5-Diamino-6-(5'-triphosphoryl-3',4'-trihydroxy-2'-oxopentyl)-amino-4-oxopyrimidine => 7,8-Dihydroneopterin 3'-triphosphate. 7,8-Dihydroneopterin 3'-triphosphate + H2O <=> 2,5-Diamino-6-(5'-triphosphoryl-3',4'-trihydroxy-2'-oxopentyl)-amino-4-oxopyrimidine (R04639, EC 3.5.4.16). Catalysed by GTP cyclohydrolase IB: MPQ_0621.
Step 5: 7,8-Dihydroneopterin 3'-triphosphate => Dihydroneopterin phosphate. 7,8-Dihydroneopterin 3'-triphosphate + H2O <=> Dihydroneopterin phosphate + Diphosphate (R04638, EC 3.6.1.67). Catalysed by dihydroneopterin triphosphate diphosphatase: MPQ_2392.
Step 6: Dihydroneopterin phosphate => 7,8-Dihydroneopterin. Reaction R04621. No gene is listed for this step.
- Alternative to steps 5-6: 7,8-Dihydroneopterin 3'-triphosphate => 7,8-Dihydroneopterin. 7,8-Dihydroneopterin 3'-triphosphate + 3 H2O <=> 7,8-Dihydroneopterin + 3 Orthophosphate (R04620, EC 3.1.3.1). Catalysed by alkaline phosphatase: phoA (MPQ_1068).
Step 7: 7,8-Dihydroneopterin => 6-(Hydroxymethyl)-7,8-dihydropterin. 7,8-Dihydroneopterin <=> Glycolaldehyde + 6-(Hydroxymethyl)-7,8-dihydropterin (R03504, EC 4.1.2.25). Catalysed by 7,8-dihydroneopterin aldolase/epimerase/oxygenase: folB (MPQ_2323).
Step 8: 6-(Hydroxymethyl)-7,8-dihydropterin => 6-Hydroxymethyl-7,8-dihydropterin diphosphate. ATP + 6-(Hydroxymethyl)-7,8-dihydropterin <=> AMP + 6-Hydroxymethyl-7,8-dihydropterin diphosphate (R03503, EC 2.7.6.3). Catalysed by 2-amino-4-hydroxy-6-hydroxymethyldihydropteridine diphosphokinase: folK (MPQ_2116).
Step 9: From the product of step 7: 6-(Hydroxymethyl)-7,8-dihydropterin => Dihydropteroate. 6-(Hydroxymethyl)-7,8-dihydropterin + 4-Aminobenzoate <=> Dihydropteroate + H2O (R03066, EC 2.5.1.15). Catalysed by dihydropteroate synthase: MPQ_1882.
Step 10: From the product of step 8: 6-Hydroxymethyl-7,8-dihydropterin diphosphate => Dihydropteroate. 6-Hydroxymethyl-7,8-dihydropterin diphosphate + 4-Aminobenzoate <=> Diphosphate + Dihydropteroate (R03067, EC 2.5.1.15). Catalysed by dihydropteroate synthase: MPQ_1882.
Step 11: Dihydropteroate => Dihydrofolate. ATP + Dihydropteroate + L-Glutamate <=> ADP + Orthophosphate + Dihydrofolate (R02237, EC 6.3.2.12, 6.3.2.17). Catalysed by dihydrofolate synthase / folylpolyglutamate synthase: folC (MPQ_1608).
Step 12: Dihydrofolate <=> Tetrahydrofolate. Tetrahydrofolate + NAD+ <=> Dihydrofolate + NADH + H+ (R00936, EC 1.5.1.3). Catalysed by dihydrofolate reductase: folA (MPQ_0922). Alternatively: Tetrahydrofolate + NADP+ <=> Dihydrofolate + NADPH + H+ (R00939, EC 1.5.1.3). Catalysed by dihydrofolate reductase: folA.

[PreQ1 biosynthesis, GTP => 7-Aminomethyl-7-deazaguanine (module M00988, complete in this genome)]
Step 1: GTP => Formamidopyrimidine nucleoside triphosphate. Reaction R00428 (MPQ_0621), as in step 1 of module M00126.
Step 2: Formamidopyrimidine nucleoside triphosphate => 2,5-Diaminopyrimidine nucleoside triphosphate. Reaction R05046 (MPQ_0621), as in step 2 of module M00126.
Step 3: 2,5-Diaminopyrimidine nucleoside triphosphate => 2,5-Diamino-6-(5'-triphosphoryl-3',4'-trihydroxy-2'-oxopentyl)-amino-4-oxopyrimidine. Reaction R05048 (MPQ_0621), as in step 3 of module M00126.
Step 4: 2,5-Diamino-6-(5'-triphosphoryl-3',4'-trihydroxy-2'-oxopentyl)-amino-4-oxopyrimidine => 7,8-Dihydroneopterin 3'-triphosphate. Reaction R04639 (MPQ_0621), as in step 4 of module M00126.
Step 5: 7,8-Dihydroneopterin 3'-triphosphate => 6-Carboxy-5,6,7,8-tetrahydropterin. 7,8-Dihydroneopterin 3'-triphosphate + H2O <=> 6-Carboxy-5,6,7,8-tetrahydropterin + Acetaldehyde + Triphosphate (R09959, EC 4.1.2.50). Catalysed by 6-pyruvoyltetrahydropterin/6-carboxytetrahydropterin synthase: MPQ_1518.
Step 6: 6-Carboxy-5,6,7,8-tetrahydropterin => 7-Carboxy-7-carbaguanine. 6-Carboxy-5,6,7,8-tetrahydropterin <=> 7-Carboxy-7-carbaguanine + Ammonia (R10002, EC 4.3.99.3). Catalysed by 7-carboxy-7-deazaguanine synthase: nrdG (MPQ_2333).
Step 7: 7-Carboxy-7-carbaguanine => 7-Cyano-7-carbaguanine. 2 ATP + Ammonia + 7-Carboxy-7-carbaguanine <=> 2 AMP + 2 Diphosphate + 7-Cyano-7-carbaguanine (R09978, EC 6.3.4.20). Catalysed by 7-cyano-7-deazaguanine synthase: MPQ_2332.
Step 8: 7-Cyano-7-carbaguanine => 7-Aminomethyl-7-carbaguanine. 7-Aminomethyl-7-carbaguanine + 2 NADP+ <=> 7-Cyano-7-carbaguanine + 2 NADPH + 2 H+ (R07605, EC 1.7.1.13). Catalysed by 7-cyano-7-deazaguanine reductase: MPQ_1396.

[Molybdenum cofactor biosynthesis, GTP => molybdenum cofactor (module M00880, complete in this genome)]
Step 1: GTP => (8S)-3',8-Cyclo-7,8-dihydroguanosine 5'-triphosphate. GTP + S-Adenosyl-L-methionine + Reduced acceptor <=> (8S)-3',8-Cyclo-7,8-dihydroguanosine 5'-triphosphate + 5'-Deoxyadenosine + L-Methionine + Acceptor (R09394, EC 4.1.99.22). Catalysed by GTP 3',8-cyclase: moaA (MPQ_2287).
Step 2: (8S)-3',8-Cyclo-7,8-dihydroguanosine 5'-triphosphate => Precursor Z. (8S)-3',8-Cyclo-7,8-dihydroguanosine 5'-triphosphate + H2O <=> Precursor Z + Diphosphate (R11372, EC 4.6.1.17). Catalysed by cyclic pyranopterin monophosphate synthase: moaC (MPQ_0222).
Step 3: Precursor Z => Molybdopterin. Precursor Z + 2 Thiocarboxy-[sulfur-carrier protein] <=> Molybdopterin + 2 Sulfur-carrier protein (R09395, EC 2.8.1.12). Catalysed by molybdopterin synthase catalytic subunit: moaE (MPQ_1730).
Step 4: Molybdopterin => Adenylated molybdopterin. ATP + Molybdopterin <=> Diphosphate + Adenylated molybdopterin (R09726, EC 2.7.7.75). Catalysed by molybdopterin adenylyltransferase: moaB (MPQ_2133).
Step 5: Adenylated molybdopterin => Molybdoenzyme molybdenum cofactor. Adenylated molybdopterin + Molybdate <=> Molybdoenzyme molybdenum cofactor + AMP + H2O (R09735, EC 2.10.1.1). Catalysed by molybdopterin molybdotransferase: moeA (MPQ_2290).

[Further reactions]
- GTP => 2,5-Diamino-6-(5-phospho-D-ribosylamino)pyrimidin-4(3H)-one. GTP + 4 H2O <=> Formate + 2,5-Diamino-6-(5-phospho-D-ribosylamino)pyrimidin-4(3H)-one + 2 Orthophosphate (R00425, EC 3.5.4.25). Catalysed by GTP cyclohydrolase II: ribA (MPQ_1941), MPQ_1976; 3,4-dihydroxy 2-butanone 4-phosphate synthase / GTP cyclohydrolase II: ribB (MPQ_0657).
- 7,8-Dihydroneopterin 3'-triphosphate => 6-Pyruvoyltetrahydropterin. 7,8-Dihydroneopterin 3'-triphosphate <=> 6-Pyruvoyltetrahydropterin + Triphosphate (R04286, EC 4.2.3.12). Catalysed by 6-pyruvoyltetrahydropterin/6-carboxytetrahydropterin synthase: MPQ_1518.
- 7,8-Dihydroneopterin => 7,8-Dihydroxanthopterin. 7,8-Dihydroneopterin + Oxygen <=> 7,8-Dihydroxanthopterin + Formate + Glycolaldehyde (R11037, EC 1.13.11.81). Catalysed by 7,8-dihydroneopterin aldolase/epimerase/oxygenase: folB.
- 7,8-Dihydroneopterin <=> 7,8-Dihydromonapterin (R11073, EC 5.1.99.8). Catalysed by 7,8-dihydroneopterin aldolase/epimerase/oxygenase: folB.
- Dihydrofolate <=> Folate. Dihydrofolate + NAD+ <=> Folate + NADH + H+ (R02235, EC 1.5.1.3). Catalysed by dihydrofolate reductase: folA.
- Folate => Tetrahydrofolate. Tetrahydrofolate + 2 NAD+ <=> Folate + 2 NADH + 2 H+ (R00937, EC 1.5.1.3). Catalysed by dihydrofolate reductase: folA.
- Tetrahydrofolate <=> THF-L-glutamate. ATP + Tetrahydrofolate + L-Glutamate <=> ADP + Orthophosphate + THF-L-glutamate (R00942, EC 6.3.2.17). Catalysed by dihydrofolate synthase / folylpolyglutamate synthase: folC.
- Folate => Tetrahydrofolate. Tetrahydrofolate + 2 NADP+ <=> Folate + 2 NADPH + 2 H+ (R00940, EC 1.5.1.3). Catalysed by dihydrofolate reductase: folA.
- Dihydrofolate <=> Folate. Dihydrofolate + NADP+ <=> Folate + NADPH + H+ (R02236, EC 1.5.1.3). Catalysed by dihydrofolate reductase: folA.
- 4a-Hydroxytetrahydrobiopterin => Dihydrobiopterin. 4a-Hydroxytetrahydrobiopterin <=> Dihydrobiopterin + H2O (R04734, EC 4.2.1.96). Catalysed by 4a-hydroxytetrahydrobiopterin dehydratase: MPQ_1552.
- 7,8-Dihydrobiopterin => Tetrahydrobiopterin. Tetrahydrobiopterin + NADP+ <=> 7,8-Dihydrobiopterin + NADPH + H+ (R11765, EC 1.5.1.3, 1.5.1.33). Catalysed by dihydrofolate reductase: folA; pteridine reductase: fabG (MPQ_0259).
- Molybdoenzyme molybdenum cofactor => Guanylyl molybdenum cofactor. Molybdoenzyme molybdenum cofactor + GTP <=> Guanylyl molybdenum cofactor + Diphosphate (R11581, EC 2.7.7.77). Catalysed by molybdenum cofactor guanylyltransferase: mobA (MPQ_2288).
- Molybdoenzyme molybdenum cofactor => Cytidylyl molybdenum cofactor. Molybdoenzyme molybdenum cofactor + CTP <=> Cytidylyl molybdenum cofactor + Diphosphate (R11582, EC 2.7.7.76). Catalysed by molybdenum cofactor cytidylyltransferase: MPQ_1446.
- Chorismate => 4-Amino-4-deoxychorismate. Chorismate + L-Glutamine <=> 4-Amino-4-deoxychorismate + L-Glutamate (R01716, EC 2.6.1.85). Catalysed by para-aminobenzoate synthetase component I: trpE (MPQ_1554).
- 4-Amino-4-deoxychorismate => 4-Aminobenzoate. 4-Amino-4-deoxychorismate <=> 4-Aminobenzoate + Pyruvate (R05553, EC 4.1.3.38). Catalysed by 4-amino-4-deoxychorismate lyase: ilvE (MPQ_1457).
- Biopterin => Tetrahydrobiopterin. Tetrahydrobiopterin + 2 NADP+ <=> Biopterin + 2 NADPH + 2 H+ (R01812, EC 1.5.1.33). Catalysed by pteridine reductase: fabG.
- 5,6,7,8-Tetrahydromethanopterin => Tetrahydrosarcinapterin. ATP + 5,6,7,8-Tetrahydromethanopterin + L-Glutamate <=> ADP + Orthophosphate + Tetrahydrosarcinapterin (R09594, EC 6.3.2.33). Catalysed by tetrahydromethanopterin:alpha-L-glutamate ligase: rimK (MPQ_1564).
- 7,8-Dihydromethanopterin => 5,6,7,8-Tetrahydromethanopterin. 5,6,7,8-Tetrahydromethanopterin + Acceptor <=> 7,8-Dihydromethanopterin + Reduced acceptor (R10802, EC 1.5.99.15). Catalysed by dihydromethanopterin reductase (acceptor): MPQ_1685.
- 5-Phospho-alpha-D-ribose 1-diphosphate + 4-Hydroxybenzoate => 4-(beta-D-Ribofuranosyl)phenol 5'-phosphate. 5-Phospho-alpha-D-ribose 1-diphosphate + 4-Hydroxybenzoate <=> 4-(beta-D-Ribofuranosyl)phenol 5'-phosphate + CO2 + Diphosphate (R11102, EC 2.4.2.54). Catalysed by beta-ribofuranosylaminobenzene 5'-phosphate synthase: MPQ_1568.
- Biopterin => 7,8-Dihydrobiopterin. 7,8-Dihydrobiopterin + NADP+ <=> Biopterin + NADPH + H+ (R12644, EC 1.5.1.33). Catalysed by pteridine reductase: fabG.
- THF-polyglutamate <=> THF-polyglutamate. ATP + THF-polyglutamate(n) + L-Glutamate <=> ADP + Orthophosphate + THF-polyglutamate(n+1) (R04241, EC 6.3.2.17). Catalysed by dihydrofolate synthase / folylpolyglutamate synthase: folC.

[Modules complete in this genome]
- Tetrahydrofolate biosynthesis, GTP => THF (M00126)
- Molybdenum cofactor biosynthesis, GTP => molybdenum cofactor (M00880)
- PreQ1 biosynthesis, GTP => 7-Aminomethyl-7-deazaguanine (M00988)
